# Cutis Verticis Gyrata, Retinitis Pigmentosa, and Sensorineural Deafness

Organism: Mus musculus
Source: Rat Genome Database disease ontology annotations
Evidence codes: ISO sequence orthology

Genes annotated directly (1):
- Vps13b (vacuolar protein sorting 13B): ISO from ClinVar PMID:15141358

Identifier: DOID:9001162
Parent terms: is a sensorineural hearing loss; is a retinitis pigmentosa; is a scalp dermatosis
